MapMan bin: Multi-process regulation > PEB protein-dependent signalling
Species: Carpinus fangiana
Database: MapMan bin assignment (PLAZA 5.0)
Identifier: 27.8
Parent bin: Multi-process regulation
Child terms with annotated genes: Multi-process regulation > PEB protein-dependent signalling > regulatory protein (PEBP) (8)

Multi-process regulation > PEB protein-dependent signalling > regulatory protein (PEBP) (8):
- Cfa000340
- Cfa006220
- Cfa008298
- Cfa010033
- Cfa016573
- Cfa016594
- Cfa016595
- Cfa019685
